# Protein homeostasis > ubiquitin-proteasome system > membrane-associated protein degradation > CDC48-NPL4-UFD1 chaperone complex

Organism: Triticum turgidum
Source: MapMan bin assignment (PLAZA 5.0)

Protein homeostasis > ubiquitin-proteasome system > membrane-associated protein degradation > CDC48-NPL4-UFD1 chaperone complex > platform ATPase component CDC48 (25):
TRITD1Av1G124650, TRITD1Bv1G135180, TRITD3Bv1G064920, TRITD3Av1G057790, TRITD3Bv1G065170, TRITD5Bv1G172430, TRITD4Bv1G159930, TRITD2Bv1G177060, TRITD7Av1G005350, TRITD1Bv1G113460, TRITD3Bv1G245880, TRITD4Av1G257160, TRITD1Bv1G210340, TRITD3Bv1G064870, TRITD2Av1G213910, TRITD3Bv1G064890, TRITD1Av1G142540, TRITD4Bv1G160070, TRITD1Bv1G145470, TRITD1Bv1G135160, TRITD3Av1G058100, TRITD1Bv1G135190, TRITD1Av1G142480, TRITD3Av1G252960, TRITD4Av1G012090

Protein homeostasis > ubiquitin-proteasome system > membrane-associated protein degradation > CDC48-NPL4-UFD1 chaperone complex > component UFD1 (9):
TRITD2Av1G234740, TRITD2Bv1G196900, TRITD3Av1G017820, TRITD3Av1G017840, TRITD3Av1G017860, TRITD3Bv1G021660, TRITD3Bv1G021680, TRITD6Av1G052540, TRITD6Bv1G064430

Protein homeostasis > ubiquitin-proteasome system > membrane-associated protein degradation > CDC48-NPL4-UFD1 chaperone complex > component NPL4 (2):
TRITD6Av1G044790, TRITD6Bv1G057610

Identifier: 19.2.4.1
Parent bin: Protein homeostasis > ubiquitin-proteasome system > membrane-associated protein degradation
Child terms with annotated genes: Protein homeostasis > ubiquitin-proteasome system > membrane-associated protein degradation > CDC48-NPL4-UFD1 chaperone complex > platform ATPase component CDC48 (25); Protein homeostasis > ubiquitin-proteasome system > membrane-associated protein degradation > CDC48-NPL4-UFD1 chaperone complex > component UFD1 (9); Protein homeostasis > ubiquitin-proteasome system > membrane-associated protein degradation > CDC48-NPL4-UFD1 chaperone complex > component NPL4 (2)
